MapMan bin: Solute transport > carrier-mediated transport > TOC superfamily
Species: Oryza sativa Japonica Group
Database: MapMan bin assignment (MapMan store resource 541)
Identifier: 24.2.6
Parent bin: Solute transport > carrier-mediated transport
Child terms with annotated genes: Solute transport > carrier-mediated transport > TOC superfamily > sugar efflux transporter (SWEET) (21); Solute transport > carrier-mediated transport > TOC superfamily > transport protein (TSUP) (6); Solute transport > carrier-mediated transport > TOC superfamily > transport protein (NiCoT) (2)

Solute transport > carrier-mediated transport > TOC superfamily > sugar efflux transporter (SWEET) (21):
- LOC107276631 (bidirectional sugar transporter SWEET7c)
- LOC134336364 (bidirectional sugar transporter SWEET6)
- LOC4324213 (bidirectional sugar transporter SWEET6b-like)
- LOC4324648 (bidirectional sugar transporter SWEET3b)
- LOC4324848 (bidirectional sugar transporter SWEET1a-like)
- LOC4326868 (bidirectional sugar transporter SWEET2a-like)
- LOC4326923 (bidirectional sugar transporter SWEET2b-like)
- LOC4329093 (bidirectional sugar transporter SWEET4-like)
- LOC4329464 (bidirectional sugar transporter SWEET15-like)
- LOC4332795 (bidirectional sugar transporter SWEET16-like)
- LOC4332825 (bidirectional sugar transporter SWEET12-like)
- LOC4338107 (bidirectional sugar transporter SWEET3a)
- LOC4338851 (bidirectional sugar transporter SWEET1b-like)
- LOC4339772 (bidirectional sugar transporter SWEET5-like)
- LOC4346153 (bidirectional sugar transporter SWEET11-like)
- LOC4350572 (bidirectional sugar transporter SWEET14-like)
- LOC4352201 (bidirectional sugar transporter SWEET13-like)
- LOC_Os01g40960
- LOC_Os09g08030
- LOC_Os09g08270
- LOC_Os09g08440

Solute transport > carrier-mediated transport > TOC superfamily > transport protein (TSUP) (6):
- LOC4327049 (sulfite exporter TauE/SafE family protein 2)
- LOC4345461 (sulfite exporter TauE/SafE family protein 3)
- LOC4327050 (sulfite exporter TauE/SafE family protein 5)
- LOC4345471 (sulfite exporter TauE/SafE family protein 3)
- LOC4346797 (sulfite exporter TauE/SafE family protein 3)
- LOC4333970 (sulfite exporter TauE/SafE family protein 4)

Solute transport > carrier-mediated transport > TOC superfamily > transport protein (NiCoT) (2):
LOC4339930, LOC4331671
